# Alanine, aspartate and glutamate metabolism - Pseudomonas qingdaonensis
KEGG pathway pqi00250
Organism: Pseudomonas qingdaonensis (Prokaryotes > Bacteria > other Gammaproteobacteria > Pseudomonas)
Projected from a reference pathway through KEGG orthologs, so not all of it need apply to this organism.
Only part of this genome's gene assignments is listed here.
Class: Metabolism > Amino acid metabolism

GABA (gamma-Aminobutyrate) shunt (module M00027, partly present):
1) L-Glutamate => 4-Aminobutanoate. Reaction R00261.
2) 4-Aminobutanoate <=> Succinate semialdehyde. 4-Aminobutanoate + 2-Oxoglutarate <=> Succinate semialdehyde + L-Glutamate (R01648, EC 2.6.1.19). Catalysed by 4-aminobutyrate aminotransferase / (S)-3-amino-2-methylpropionate transaminase / 5-aminovalerate transaminase: gabT (KH389_12565); 5-aminovalerate/4-aminobutyrate aminotransferase: gabT (KH389_00770).
3) Succinate semialdehyde => Succinate. Succinate semialdehyde + NAD+ + H2O <=> Succinate + NADH + H+ (R00713, EC 1.2.1.16, 1.2.1.24). Catalysed by succinate-semialdehyde dehydrogenase / glutarate-semialdehyde dehydrogenase: gabD (KH389_00765), KH389_11310, KH389_11845, KH389_12570, KH389_17310; succinate-semialdehyde dehydrogenase: KH389_12585. Alternatively: Succinate semialdehyde + NADP+ + H2O <=> Succinate + NADPH + H+ (R00714, EC 1.2.1.16, 1.2.1.79). Catalysed by succinate-semialdehyde dehydrogenase / glutarate-semialdehyde dehydrogenase: gabD, KH389_11310, KH389_11845, KH389_12570, KH389_17310; succinate-semialdehyde dehydrogenase: KH389_12585.

Further reactions:
* L-Glutamate <=> Ammonia + 2-Oxoglutarate. L-Glutamate + NAD+ + H2O <=> 2-Oxoglutarate + Ammonia + NADH + H+ (R00243, EC 1.4.1.2). Catalysed by glutamate dehydrogenase: KH389_18830.
* L-Glutamate <=> Ammonia + 2-Oxoglutarate. L-Glutamate + NADP+ + H2O <=> 2-Oxoglutarate + Ammonia + NADPH + H+ (R00248, EC 1.4.1.13, 1.4.1.4). Catalysed by glutamate dehydrogenase (NADP+): gdhA (KH389_03650); glutamate synthase (NADPH) large chain: gltB (KH389_25310); glutamate synthase (NADPH) small chain: KH389_25305.
* L-Glutamine + 2-Oxoglutarate => L-Glutamate. 2 L-Glutamate + NADP+ <=> L-Glutamine + 2-Oxoglutarate + NADPH + H+ (R00114, EC 1.4.1.13). Catalysed by glutamate synthase (NADPH) large chain: gltB; glutamate synthase (NADPH) small chain: KH389_25305.
* L-Glutamate => L-Glutamine. ATP + L-Glutamate + Ammonia <=> ADP + Orthophosphate + L-Glutamine (R00253, EC 6.3.1.2). Catalysed by glutamine synthetase: glnA (KH389_01680), KH389_07725, KH389_08230, KH389_16705, KH389_25785, KH389_25790, KH389_26585.
* L-Glutamine => Ammonia + L-Glutamate. L-Glutamine + H2O <=> L-Glutamate + Ammonia (R00256, EC 3.5.1.38, 6.3.5.5). Catalysed by carbamoyl-phosphate synthase large subunit: KH389_01250, carB (KH389_23210); carbamoyl-phosphate synthase small subunit: carA (KH389_23215); glutamin-(asparagin-)ase: KH389_17985.
* L-Glutamine => Carbamoyl phosphate. 2 ATP + L-Glutamine + HCO3- + H2O <=> 2 ADP + Orthophosphate + L-Glutamate + Carbamoyl phosphate (R00575, EC 6.3.5.5). Catalysed by carbamoyl-phosphate synthase large subunit: KH389_01250, carB; carbamoyl-phosphate synthase small subunit: carA.
* 2-Oxoglutaramate => 2-Oxoglutarate. 2-Oxoglutaramate + H2O <=> 2-Oxoglutarate + Ammonia (R00269, EC 3.5.1.3). Catalysed by omega-amidase: KH389_04740.
* L-Glutamine => D-Glucosamine 6-phosphate. L-Glutamine + D-Fructose 6-phosphate <=> L-Glutamate + D-Glucosamine 6-phosphate (R00768, EC 2.6.1.16). Catalysed by glutamine---fructose-6-phosphate transaminase (isomerizing): glmS (KH389_27130).
* L-Glutamine => 5-Phosphoribosylamine. 5-Phosphoribosylamine + Diphosphate + L-Glutamate <=> L-Glutamine + 5-Phospho-alpha-D-ribose 1-diphosphate + H2O (R01072, EC 2.4.2.14). Catalysed by amidophosphoribosyltransferase: purF (KH389_19095).
* (S)-1-Pyrroline-5-carboxylate <=> L-Glutamate. (S)-1-Pyrroline-5-carboxylate + NAD+ + 2 H2O <=> L-Glutamate + NADH + H+ (R00707, EC 1.2.1.88). Catalysed by RHH-type transcriptional regulator, proline utilization regulon repressor / proline dehydrogenase / delta 1-pyrroline-5-carboxylate dehydrogenase: putA (KH389_02190).
* (S)-1-Pyrroline-5-carboxylate <=> L-Glutamate. (S)-1-Pyrroline-5-carboxylate + NADP+ + 2 H2O <=> L-Glutamate + NADPH + H+ (R00708, EC 1.2.1.88). Catalysed by RHH-type transcriptional regulator, proline utilization regulon repressor / proline dehydrogenase / delta 1-pyrroline-5-carboxylate dehydrogenase: putA.
* L-Alanine <=> Pyruvate. L-Alanine + 2-Oxoglutarate <=> Pyruvate + L-Glutamate (R00258, EC 2.6.1.2). Catalysed by alanine-synthesizing transaminase: KH389_19480.
* 2-Oxosuccinamate => Oxaloacetate. 2-Oxosuccinamate + H2O <=> Oxaloacetate + Ammonia (R00348, EC 3.5.1.3). Catalysed by omega-amidase: KH389_04740.
* L-Aspartate <=> Oxaloacetate. L-Aspartate + 2-Oxoglutarate <=> Oxaloacetate + L-Glutamate (R00355, EC 2.6.1.1). Catalysed by aspartate aminotransferase: KH389_11290; aspartate aminotransferase: KH389_08015.
* L-Aspartate => Oxaloacetate. L-Aspartate + H2O + Oxygen <=> Oxaloacetate + Ammonia + Hydrogen peroxide (R00357, EC 1.4.3.16). Catalysed by L-aspartate oxidase: nadB (KH389_21275).
* L-Asparagine => L-Aspartate. L-Asparagine + H2O <=> L-Aspartate + Ammonia (R00485, EC 3.5.1.1, 3.5.1.38). Catalysed by L-asparaginase: KH389_24095, KH389_26825; glutamin-(asparagin-)ase: KH389_17985.
* L-Aspartate => Fumarate. L-Aspartate <=> Fumarate + Ammonia (R00490, EC 4.3.1.1). Catalysed by aspartate ammonia-lyase: aspA (KH389_26815).
* L-Aspartate <=> L-Asparagine. ATP + L-Aspartate + L-Glutamine + H2O <=> AMP + Diphosphate + L-Asparagine + L-Glutamate (R00578, EC 6.3.5.4). Catalysed by asparagine synthase (glutamine-hydrolysing): KH389_19960.
* L-Aspartate => N6-(1,2-Dicarboxyethyl)-AMP. GTP + IMP + L-Aspartate <=> GDP + Orthophosphate + N6-(1,2-Dicarboxyethyl)-AMP (R01135, EC 6.3.4.4). Catalysed by adenylosuccinate synthase: KH389_02465.
* N6-(1,2-Dicarboxyethyl)-AMP => Fumarate. N6-(1,2-Dicarboxyethyl)-AMP <=> Fumarate + AMP (R01083, EC 4.3.2.2). Catalysed by adenylosuccinate lyase: purB (KH389_16485).
* L-Aspartate => N-Carbamoyl-L-aspartate. Carbamoyl phosphate + L-Aspartate <=> Orthophosphate + N-Carbamoyl-L-aspartate (R01397, EC 2.1.3.2). Catalysed by aspartate carbamoyltransferase catalytic subunit: KH389_01920.
* L-Aspartate => N-(L-Arginino)succinate. ATP + L-Citrulline + L-Aspartate <=> AMP + Diphosphate + N-(L-Arginino)succinate (R01954, EC 6.3.4.5). Catalysed by argininosuccinate synthase: KH389_20955.
* N-(L-Arginino)succinate => Fumarate. N-(L-Arginino)succinate <=> Fumarate + L-Arginine (R01086, EC 4.3.2.1). Catalysed by argininosuccinate lyase: argH (KH389_26100).
